Vancomycin resistance - Edwardsiella piscicida EIB202
KEGG pathway etr01502
Organism: Edwardsiella piscicida EIB202 (Prokaryotes > Bacteria > Enterobacteria > Edwardsiella)
Genes are placed on KEGG's reference pathway by orthology. The organism may not use every step.
Class: Human Diseases > Drug resistance: antimicrobial

Vancomycin (VCM) is a glycopeptide antibiotic agent that inhibits the synthesis of peptidolgycan in the production of bacterial cell walls. It is active in most Gram-positive bacteria and acts by binding to the D-Ala-D-Ala C-terminus of pentapeptide, thus blocking the addition of subunits to the peptidoglycan backbone. The resistance to VCM was first described among enterococci in the late 1980s in Europe. Subsequently, vancomycin-resistant enteococci (VRE) have been observed in many countries. The genes encoding resistance are carried on plasmids that can tranfer themselves from cell to cell and on tranponsons that can jump from plamids to the chromosome. Up to now, at least six resistance operon types are characterized, namely VanA, VanB, VanC, VanD, VanE and VanG. The VanA and VanB operons are detected on plasmids or in the chromosome, whereas the rest are found in the chromosome. In addition, Streptomyces, which is non-pathogenic, non-glycopeptide-producing actinomycete, also shows high-level resistance to VCM. In Streptomyces, novel genes (vanK and vanJ) are characterized with no counterparts found in the resistance clusters of pathogenic bacteria. The expression of vancomycin resistance pathway is induced by the VanS-VanR two component system, and D-Ala-D-Lac or D-Ala-D-Ser dipsipeptides are formed in place of D-Ala-D-Ala dipeptide. Thus, VCM cannot bind to pentadepsipeptide[D-Lac] or pentadepsipeptide[D-Ser]. The D-Ala-D-Lac variation shows high levels of resistance to VCM, especially in VanA type, wheras the D-Ala-D-Ser variation shows low levels of resistance. The modified pepidoglycan can interact with cross-linking enzymes (PBPs), thus cell wall is successfully formed.

Genes
  ddl (ETAE_0639): D-alanine--D-alanine ligase [K01921; EC 6.3.2.4]
  ETAE_3371: D-alanylalanine synthetase [K01921; EC 6.3.2.4]
  alr (ETAE_0239): alanine racemase [K01775; EC 5.1.1.1]
  murF (ETAE_0633): UDP-N-acetylmuramoyl-tripeptide--D-alanyl-D-alanine ligase [K01929; EC 6.3.2.10]
  mraY (ETAE_0634): phospho-N-acetylmuramoyl-pentapeptide-transferase [K01000; EC 2.7.8.13]
  murG (ETAE_0637): N-acetylglucosaminyl transferase [K02563; EC 2.4.1.227]

Related pathways
  Peptidoglycan biosynthesis
